# Integrated stress response (ISR) signaling pathway - Pseudodesulfovibrio indicus
KEGG pathway dej04156
Organism: Pseudodesulfovibrio indicus (Prokaryotes > Bacteria > Thermodesulfobacteriota > Pseudodesulfovibrio)
Genes are placed on KEGG's reference pathway by orthology. The organism may not use every step.
Only part of this genome's gene assignments is listed here.
Class: Cellular Processes > Cell growth and death

Genes:
  dnaK (AWY79_15030): molecular chaperone DnaK [K04043]
  groEL (AWY79_15595): chaperonin GroEL [K04077; EC 5.6.1.7]
  groEL (AWY79_17780): chaperonin GroEL [K04077; EC 5.6.1.7]
  AWY79_04440: molecular chaperone HtpG [K04079]
